A KEGG organism pathway
Organism: Staphylococcus debuckii (Prokaryotes > Bacteria > Bacilli > Staphylococcus)
The steps and any description are KEGG's general ones. This genome's genes are matched to them by orthology.

Reaction sequence 1:
1) alpha-D-Glucose => alpha-D-Glucose 6-phosphate. ATP + alpha-D-Glucose <=> ADP + alpha-D-Glucose 6-phosphate (R01786, EC 2.7.1.2). Catalysed by glucokinase: CNQ82_07685.
2) alpha-D-Glucose 6-phosphate <=> D-Fructose 6-phosphate (R13199, EC 5.3.1.9). Catalysed by glucose-6-phosphate isomerase: CNQ82_04595.
3) D-Fructose 6-phosphate => D-Fructose 1,6-bisphosphate. ATP + D-Fructose 6-phosphate <=> ADP + D-Fructose 1,6-bisphosphate (R00756, EC 2.7.1.11). Catalysed by 6-phosphofructokinase 1: pfkA (CNQ82_08325).
4) D-Fructose 1,6-bisphosphate <=> Glycerone phosphate + D-Glyceraldehyde 3-phosphate (R01068, EC 4.1.2.13). Catalysed by fructose-bisphosphate aldolase, class I: CNQ82_02815; fructose-bisphosphate aldolase, class II: CNQ82_10060.
5) Glycerone phosphate <=> D-Glyceraldehyde 3-phosphate. D-Glyceraldehyde 3-phosphate <=> Glycerone phosphate (R01015, EC 5.3.1.1). Catalysed by triosephosphate isomerase (TIM): CNQ82_03825.
6) D-Glyceraldehyde 3-phosphate <=> 3-Phospho-D-glyceroyl phosphate. D-Glyceraldehyde 3-phosphate + Orthophosphate + NAD+ <=> 3-Phospho-D-glyceroyl phosphate + NADH + H+ (R01061, EC 1.2.1.12, 1.2.1.59). Catalysed by glyceraldehyde 3-phosphate dehydrogenase (phosphorylating): gap (CNQ82_03815); glyceraldehyde-3-phosphate dehydrogenase (NAD(P)+) (phosphorylating): CNQ82_08270. Alternatively: D-Glyceraldehyde 3-phosphate + Orthophosphate + NADP+ <=> 3-Phospho-D-glyceroyl phosphate + NADPH + H+ (R01063, EC 1.2.1.59). Catalysed by glyceraldehyde-3-phosphate dehydrogenase (NAD(P)+) (phosphorylating): CNQ82_08270.
7) 3-Phospho-D-glyceroyl phosphate <=> 3-Phospho-D-glycerate. ATP + 3-Phospho-D-glycerate <=> ADP + 3-Phospho-D-glyceroyl phosphate (R01512, EC 2.7.2.3). Catalysed by phosphoglycerate kinase: CNQ82_03820.
8) 3-Phospho-D-glycerate <=> 2-Phospho-D-glycerate. 2-Phospho-D-glycerate <=> 3-Phospho-D-glycerate (R01518, EC 5.4.2.11, 5.4.2.12). Catalysed by 2,3-bisphosphoglycerate-dependent phosphoglycerate mutase: CNQ82_00865, CNQ82_11545; 2,3-bisphosphoglycerate-independent phosphoglycerate mutase: CNQ82_03830.
9) 2-Phospho-D-glycerate <=> Phosphoenolpyruvate. 2-Phospho-D-glycerate <=> Phosphoenolpyruvate + H2O (R00658, EC 4.2.1.11). Catalysed by enolase 1/2/3: CNQ82_03835.
10) Phosphoenolpyruvate => Pyruvate. ATP + Pyruvate <=> ADP + Phosphoenolpyruvate (R00200, EC 2.7.1.40). Catalysed by pyruvate kinase: pyk (CNQ82_08320).

Reaction sequence 2:
1) Oxaloacetate => Phosphoenolpyruvate. ATP + Oxaloacetate <=> ADP + Phosphoenolpyruvate + CO2 (R00341, EC 4.1.1.49). Catalysed by phosphoenolpyruvate carboxykinase (ATP): pckA (CNQ82_08735).
2) Phosphoenolpyruvate <=> 2-Phospho-D-glycerate. Reaction R00658 (CNQ82_03835), as in step 9 of reaction sequence 1.
3) 2-Phospho-D-glycerate <=> 3-Phospho-D-glycerate. Reaction R01518 (CNQ82_00865, CNQ82_11545, CNQ82_03830), as in step 8 of reaction sequence 1.
4) 3-Phospho-D-glycerate <=> 3-Phospho-D-glyceroyl phosphate. Reaction R01512 (CNQ82_03820), as in step 7 of reaction sequence 1.
5) 3-Phospho-D-glyceroyl phosphate <=> D-Glyceraldehyde 3-phosphate. Reaction R01061 (gap, CNQ82_08270), as in step 6 of reaction sequence 1. Alternatively: Reaction R01063 (CNQ82_08270), as in step 6 of reaction sequence 1.
6) D-Glyceraldehyde 3-phosphate <=> Glycerone phosphate. Reaction R01015 (CNQ82_03825), as in step 5 of reaction sequence 1.
7) Glycerone phosphate + D-Glyceraldehyde 3-phosphate <=> D-Fructose 1,6-bisphosphate. Reaction R01068 (CNQ82_02815, CNQ82_10060), as in step 4 of reaction sequence 1.
8) D-Fructose 1,6-bisphosphate => D-Fructose 6-phosphate. D-Fructose 1,6-bisphosphate + H2O <=> D-Fructose 6-phosphate + Orthophosphate (R00762, EC 3.1.3.11). Catalysed by fructose-1,6-bisphosphatase III: CNQ82_11800.

Reaction sequence 3:
1) Pyruvate + Thiamin diphosphate => 2-(alpha-Hydroxyethyl)thiamine diphosphate. Pyruvate + Thiamin diphosphate <=> 2-(alpha-Hydroxyethyl)thiamine diphosphate + CO2 (R00014, EC 1.2.4.1). Catalysed by pyruvate dehydrogenase E1 component subunit alpha: pdhA (CNQ82_05320); pyruvate dehydrogenase E1 component subunit beta: CNQ82_05325.
2) 2-(alpha-Hydroxyethyl)thiamine diphosphate + Enzyme N6-(lipoyl)lysine <=> [Dihydrolipoyllysine-residue acetyltransferase] S-acetyldihydrolipoyllysine + Thiamin diphosphate (R03270, EC 1.2.4.1). Catalysed by pyruvate dehydrogenase E1 component subunit alpha: pdhA; pyruvate dehydrogenase E1 component subunit beta: CNQ82_05325.
3) [Dihydrolipoyllysine-residue acetyltransferase] S-acetyldihydrolipoyllysine <=> Acetyl-CoA + Enzyme N6-(dihydrolipoyl)lysine. Acetyl-CoA + Enzyme N6-(dihydrolipoyl)lysine <=> CoA + [Dihydrolipoyllysine-residue acetyltransferase] S-acetyldihydrolipoyllysine (R02569, EC 2.3.1.12). Catalysed by pyruvate dehydrogenase E2 component (dihydrolipoyllysine-residue acetyltransferase): CNQ82_02170, CNQ82_05330.
- Alternative to steps 1-3: Pyruvate => Acetyl-CoA. Pyruvate + CoA + NAD+ <=> Acetyl-CoA + CO2 + NADH + H+ (R00209, EC 1.2.1.104). Catalysed by pyruvate dehydrogenase E1 component subunit alpha: pdhA; pyruvate dehydrogenase E1 component subunit beta: CNQ82_05325; dihydrolipoyl dehydrogenase: lpdA (CNQ82_02185), lpdA (CNQ82_05335), lpdA (CNQ82_07535); pyruvate dehydrogenase E2 component (dihydrolipoyllysine-residue acetyltransferase): CNQ82_02170, CNQ82_05330. Alternatively: 2 Reduced ferredoxin + Acetyl-CoA + CO2 + 2 H+ <=> 2 Oxidized ferredoxin + Pyruvate + CoA (R01196, EC 1.2.7.11). Catalysed by 2-oxoglutarate/2-oxoacid ferredoxin oxidoreductase subunit alpha: CNQ82_06520; 2-oxoglutarate/2-oxoacid ferredoxin oxidoreductase subunit beta: CNQ82_06525.
4) Enzyme N6-(dihydrolipoyl)lysine <=> Enzyme N6-(lipoyl)lysine. Enzyme N6-(dihydrolipoyl)lysine + NAD+ <=> Enzyme N6-(lipoyl)lysine + NADH + H+ (R07618, EC 1.8.1.4). Catalysed by dihydrolipoyl dehydrogenase: lpdA.

Further reactions:
- alpha-D-Glucose <=> beta-D-Glucose (R01602, EC 5.1.3.3). Catalysed by aldose 1-epimerase: CNQ82_11170.
- beta-D-Glucose => beta-D-Glucose 6-phosphate. ATP + beta-D-Glucose <=> ADP + beta-D-Glucose 6-phosphate (R01600, EC 2.7.1.2). Catalysed by glucokinase: CNQ82_07685.
- alpha-D-Glucose 6-phosphate <=> beta-D-Glucose 6-phosphate (R02739, EC 5.3.1.9). Catalysed by glucose-6-phosphate isomerase: CNQ82_04595.
- alpha-D-Glucose 6-phosphate <=> beta-D-Fructose 6-phosphate (R02740, EC 5.3.1.9). Catalysed by glucose-6-phosphate isomerase: CNQ82_04595.
- Pyruvate <=> Phosphoenolpyruvate. ATP + Pyruvate + Orthophosphate <=> AMP + Phosphoenolpyruvate + Diphosphate (R00206, EC 2.7.9.1). Catalysed by pyruvate, orthophosphate dikinase: CNQ82_10435.
- Acetate => Acetyl-CoA. ATP + Acetate + CoA <=> AMP + Diphosphate + Acetyl-CoA (R00235, EC 6.2.1.1). Catalysed by acetyl-CoA synthetase: CNQ82_02015, acsA (CNQ82_08490).
- Acetaldehyde <=> Acetate. Acetaldehyde + NAD+ + H2O <=> Acetate + NADH + H+ (R00710, EC 1.2.1.3). Catalysed by aldehyde dehydrogenase (NAD+): CNQ82_03035, CNQ82_10045.
- (S)-Lactate <=> Pyruvate. (S)-Lactate + NAD+ <=> Pyruvate + NADH + H+ (R00703, EC 1.1.1.27). Catalysed by L-lactate dehydrogenase: CNQ82_08630, CNQ82_12295.
- D-Glucose 1-phosphate <=> alpha-D-Glucose 6-phosphate (R00959, EC 5.4.2.2). Catalysed by phosphoglucomutase: CNQ82_05055.
- D-Glucose => alpha-D-Glucose 6-phosphate. Protein N(pi)-phospho-L-histidine + D-Glucose <=> Protein histidine + alpha-D-Glucose 6-phosphate (R02738, EC 2.7.1.199). Catalysed by sugar PTS system EIIA component: CNQ82_01400, CNQ82_07160; glucose PTS system EIICBA or EIICB component: CNQ82_06835, CNQ82_06840.
- Salicin => Salicin 6-phosphate. Protein N(pi)-phospho-L-histidine + Salicin <=> Protein histidine + Salicin 6-phosphate (R04394, EC 2.7.1.-). Catalysed by sugar PTS system EIIA component: CNQ82_01400, CNQ82_07160.
- Salicin 6-phosphate => beta-D-Glucose 6-phosphate. Salicin 6-phosphate + H2O <=> Salicyl alcohol + beta-D-Glucose 6-phosphate (R05134, EC 3.2.1.86). Catalysed by 6-phospho-beta-glucosidase: CNQ82_01405.
- Arbutin => Arbutin 6-phosphate. Protein N(pi)-phospho-L-histidine + Arbutin <=> Protein histidine + Arbutin 6-phosphate (R05132, EC 2.7.1.-). Catalysed by sugar PTS system EIIA component: CNQ82_01400, CNQ82_07160.
- Arbutin 6-phosphate => beta-D-Glucose 6-phosphate. Arbutin 6-phosphate + H2O <=> Hydroquinone + beta-D-Glucose 6-phosphate (R05133, EC 3.2.1.86). Catalysed by 6-phospho-beta-glucosidase: CNQ82_01405.

Name of this pathway: Glycolysis / Gluconeogenesis - Staphylococcus debuckii
KEGG pathway sdb00010
Class: Metabolism > Carbohydrate metabolism

Modules complete in this genome:
- Glycolysis, core module involving three-carbon compounds (M00002)
- Gluconeogenesis, oxaloacetate => fructose-6P (M00003)
- Glycolysis (Embden-Meyerhof pathway), glucose => pyruvate (M00001)
- Pyruvate oxidation, pyruvate => acetyl-CoA (M00307)
